Gluconeogenesis in Bremerella volcania Pan97

Genome GCF_007748115.1 (Planctomycetota); 4 of 6 orthologous groups present.

- PpsA, Phosphoenolpyruvate synthase/pyruvate phosphate dikinase (COG0574; EC 2.7.9.1;EC 2.7.9.2): Pan97_RS07730 (WP_144971533.1, 809 aa), Pan97_RS21155 (WP_144976091.1, 889 aa)
  pyruvate + phosphate + ATP = phosphoenolpyruvate + AMP + diphosphate + H(+); pyruvate + ATP + H2O = phosphoenolpyruvate + AMP + phosphate + 2 H(+)
- PckA, Phosphoenolpyruvate carboxykinase, ATP-dependent (COG1866; EC 4.1.1.49): Pan97_RS15115 (WP_144973917.1, 532 aa)
  oxaloacetate + ATP = phosphoenolpyruvate + ADP + CO2
- FbpC, Fructose-1,6-bisphosphatase (COG3855; EC 3.1.3.11): Pan97_RS03240 (WP_206668918.1, 638 aa)
  beta-D-fructose 1,6-bisphosphate + H2O = beta-D-fructose 6-phosphate + phosphate
- SuhB, Archaeal fructose-1,6-bisphosphatase (COG0483; EC 3.1.3.11): Pan97_RS05020 (WP_196782286.1, 272 aa), Pan97_RS21475 (WP_144976198.1, 259 aa)
  beta-D-fructose 1,6-bisphosphate + H2O = beta-D-fructose 6-phosphate + phosphate
Not found in this genome: PckG (COG1274), Fbp (COG0158)
